Protein biosynthesis > ribosome biogenesis > large ribosomal subunit (LSU) > LSU processome > pre-60S ribosomal subunit nuclear assembly > ARPF2-ARRS1 assembly complex > component ARPF2
Panicum hallii, MapMan bin assignment (PLAZA 5.0)

Identifier: 17.1.2.2.1.11.1
Parent bin: Protein biosynthesis > ribosome biogenesis > large ribosomal subunit (LSU) > LSU processome > pre-60S ribosomal subunit nuclear assembly > ARPF2-ARRS1 assembly complex

Genes assigned to this bin (2):
- Pahal.1G121000
- Pahal.3G221800
